One subsystem of Path2Models BMID000000140474, a genome-scale metabolic model of Caldicellulosiruptor hydrothermalis (strain DSM 18901 / VKM B-2411 / 108): 23 reactions and 27 genes.
The model assigns no subsystems; reactions are grouped by the KEGG pathway of their KEGG reaction, so a group may be only a fragment of its pathway. Arrows are two-way because the pipeline did not curate directions.

1. pyruvate:pyruvate acetaldehydetransferase (decarboxylating), EC 2.2.1.6, 4.1.3.18
   H(+) + 2 pyruvate <=> CO(2) + 2-acetyllactate  (intracellular)
   Genes: Calhy_1989 or Calhy_2167 or Calhy_2168 or MetaCyc_GHA8_2222_MONOMER

2. 2,3-Dihydroxy-3-methylbutanoate:NADP+ oxidoreductase (isomerizing), EC 1.1.1.86
   H(+) + 2-acetyllactate + NADPH <=> NADP(+) + 2,3-dihydroxy-3-methylbutanoate  (intracellular)
   Genes: Calhy_2166 or MetaCyc_GHA8_2221_MONOMER

3. 2,3-Dihydroxy-3-methylbutanoate hydro-lyase, EC 4.2.1.9
   2,3-dihydroxy-3-methylbutanoate <=> H2O + 3-methyl-2-oxobutanoate  (intracellular)
   Genes: Calhy_1990 or MetaCyc_GHA8_2043_MONOMER

4. L-Valine:2-oxoglutarate aminotransferase, EC 2.6.1.42, 2.6.1.6
   3-methyl-2-oxobutanoate + L-glutamate <=> L-valine zwitterion + 2-oxoglutarate  (intracellular)
   Genes: Calhy_1991 or MetaCyc_GHA8_2044_MONOMER

5. 5,10-Methylenetetrahydrofolate:3-methyl-2-oxobutanoate hydroxymethyltransferase, EC 2.1.2.11
   (6R)-5,10-methylenetetrahydrofolate + H2O + 3-methyl-2-oxobutanoate <=> (6S)-5,6,7,8-tetrahydrofolate + 2-dehydropantoate  (intracellular)
   Genes: Calhy_0804 or MetaCyc_GHA8_825_MONOMER

6. (R)-Pantoate:NADP+ 2-oxidoreductase, EC 1.1.1.169
   H(+) + NADPH + 2-dehydropantoate <=> NADP(+) + (R)-pantoate  (intracellular)

7. 5,6-Dihydrouracil:NADP+ oxidoreductase, EC 1.3.1.1, 1.3.1.2
   H(+) + uracil + NADPH <=> NADP(+) + 5,6-dihydrouracil  (intracellular)

8. 5,6-Dihydrouracil amidohydrolase, EC 3.5.2.2
   H2O + 5,6-dihydrouracil <=> H(+) + N-carbamoyl-beta-alaninate  (intracellular)
   Genes: MetaCyc_GHA8_1748_MONOMER

9. N-Carbamoyl-beta-alanine amidohydrolase, EC 3.5.1.6
   2 H(+) + H2O + N-carbamoyl-beta-alaninate <=> CO(2) + beta-alanine zwitterion + NH4(+)  (intracellular)

10. (R)-Pantoate:beta-alanine ligase (AMP-forming), EC 6.3.2.1
   H(+) + diphosphate(3-) + AMP + (R)-pantothenate <=> beta-alanine zwitterion + ATP + (R)-pantoate  (intracellular)
   Genes: Calhy_0805 or MetaCyc_GHA8_826_MONOMER

11. L-aspartate 1-carboxy-lyase (beta-alanine-forming), EC 4.1.1.11, 4.1.1.15
   H(+) + L-aspartate(1-) <=> CO(2) + beta-alanine zwitterion  (intracellular)
   Genes: Calhy_0806 or MetaCyc_GHA8_827_MONOMER

12. Pantothenate amidohydrolase, EC 3.5.1.22
   H2O + (R)-pantothenate <=> beta-alanine zwitterion + (R)-pantoate  (intracellular)
   Genes: Calhy_0805

13. N-[(R)-4'-Phosphopantothenoyl]-L-cysteine carboxy-lyase, EC 4.1.1.36
   H(+) + N-[(R)-4-phosphonatopantothenoyl]-L-cysteinate <=> CO(2) + D-pantetheine 4'-phosphate  (intracellular)
   Genes: Calhy_1699 or MetaCyc_GHA8_1743_MONOMER

14. ATP:pantothenate 4'-phosphotransferase, EC 2.7.1.33, 2.7.1.34
   H(+) + D-pantetheine 4'-phosphate + ADP <=> pantetheine + ATP  (intracellular)
   Genes: Calhy_2110

15. ATP:pantetheine-4'-phosphate adenylyltransferase, EC 2.7.7.3
   H(+) + ATP + D-pantetheine 4'-phosphate <=> diphosphate(3-) + 3'-dephospho-CoA(2-)  (intracellular)
   Genes: Calhy_1498 or MetaCyc_GHA8_1542_MONOMER

16. ATP:dephospho-CoA 3'-phosphotransferase, EC 2.7.1.24
   H(+) + CoA + ADP <=> ATP + 3'-dephospho-CoA(2-)  (intracellular)
   Genes: Calhy_1296 or MetaCyc_GHA8_1340_MONOMER

17. Dephospho-CoA nucleotidohydrolase, EC 3.6.1.9
   H2O + 3'-dephospho-CoA(2-) <=> 2 H(+) + AMP + D-pantetheine 4'-phosphate  (intracellular)
   Genes: Calhy_1498

18. [Acyl-carrier-protein] 4'-pantetheine-phosphohydrolase, EC 3.1.4.14
   H2O + holo-[acyl-carrier protein] <=> apo-[acyl-carrier protein] + D-pantetheine 4'-phosphate  (intracellular)

19. CoA:apo-[acyl-carrier-protein] pantetheinephosphotransferase, EC 2.7.8.-, 2.7.8.7
   CoA + apo-[acyl-carrier protein] <=> adenosine 3',5'-bisphosphate + holo-[acyl-carrier protein]  (intracellular)
   Genes: Calhy_0878 or MetaCyc_GHA8_902_MONOMER

20. (R)-4'-Phosphopantothenate:L-cysteine ligase, EC 6.3.2.5
   H(+) + diphosphate(3-) + AMP + N-[(R)-4-phosphonatopantothenoyl]-L-cysteinate <=> ATP + (R)-4'-phosphopantothenate + L-cysteine zwitterion  (intracellular)
   Genes: Calhy_1699

21. (R)-4'-Phosphopantothenate:L-cysteine ligase, EC 6.3.2.5
   (R)-4'-phosphopantothenate + L-cysteine zwitterion + CTP(3-) <=> H(+) + diphosphate(3-) + CMP + N-[(R)-4-phosphonatopantothenoyl]-L-cysteinate  (intracellular)
   Genes: Calhy_1699 or MetaCyc_GHA8_1743_MONOMER

22. ATP:pantothenate 4'-phosphotransferase, EC 2.7.1.33
   H(+) + N-[(R)-4-phosphonatopantothenoyl]-L-cysteinate + ADP <=> ATP + N-[(R)-pantothenoyl]-L-cysteinate  (intracellular)
   Genes: Calhy_2110

23. ATP:pantothenate 4'-phosphotransferase, EC 2.7.1.33
   H(+) + (R)-4'-phosphopantothenate + ADP <=> ATP + (R)-pantothenate  (intracellular)
   Genes: Calhy_2110 or MetaCyc_GHA8_2163_MONOMER

Subsystem: Pantothenate and CoA biosynthesis